# Solute transport > carrier-mediated transport > solute transporter (MTCC)

Organism: Quercus lobata
Source: MapMan bin assignment (PLAZA 5.0)

Genes assigned to this bin (81):
- AAC3 (ADP/ATP carrier 3)
- BOU (Mitochondrial substrate carrier family protein)
- ER-ANT1 (endoplasmic reticulum-adenine nucleotide transporter 1)
- LOC115950687 (Mitochondrial substrate carrier family protein)
- LOC115950801 (peroxisomal adenine nucleotide carrier 1-like)
- LOC115952611 (probable envelope ADP,ATP carrier protein, chloroplastic)
- LOC115952982 (mitoferrin-like)
- LOC115954114 (mitochondrial substrate carrier family protein B-like)
- LOC115958179 (mitochondrial substrate carrier family protein B-like)
- LOC115958846 (mitochondrial carrier protein MTM1-like)
- LOC115960905 (mitochondrial uncoupling protein 4-like)
- LOC115962551 (calcium-dependent mitochondrial ATP-magnesium/phosphate carrier protein 2-like)
- LOC115962802 (folate transporter 1, chloroplastic-like)
- LOC115962812 (mitochondrial phosphate carrier protein 3, mitochondrial-like)
- LOC115963103 (Mitochondrial substrate carrier family protein)
- LOC115965457 (ADP,ATP carrier protein 1, mitochondrial-like)
- LOC115968729 (mitochondrial uncoupling protein 5-like)
- LOC115968810 (solute carrier family 25 member 44-like)
- LOC115968901 (mitochondrial uncoupling protein 5-like)
- LOC115969702 (mitochondrial carrier protein CoAc1-like)
- LOC115971649 (Mitochondrial substrate carrier family protein)
- LOC115972158 (probable mitochondrial adenine nucleotide transporter BTL3)
- LOC115972579 (Mitochondrial substrate carrier family protein)
- LOC115975330 (mitochondrial adenine nucleotide transporter ADNT1-like)
- LOC115976140 (Mitochondrial substrate carrier family protein)
- LOC115976326 (calcium-dependent mitochondrial ATP-magnesium/phosphate carrier protein 2-like)
- LOC115976373 (mitochondrial phosphate carrier protein 3, mitochondrial-like)
- LOC115977052 (adenine nucleotide transporter BT1, chloroplastic/mitochondrial-like)
- LOC115977210 (ADP,ATP carrier protein-like)
- LOC115977211 (ADP,ATP carrier protein 1, mitochondrial-like)
- LOC115977461 (Mitochondrial substrate carrier family protein)
- LOC115985095 (mitoferrin-like)
- LOC115987179 (mitochondrial carrier protein MTM1-like)
- LOC115990195 (nicotinamide adenine dinucleotide transporter 2, mitochondrial-like)
- LOC115992310 (mitochondrial arginine transporter BAC2-like)
- LOC115992311 (mitochondrial arginine transporter BAC2-like)
- LOC115992528 (Mitochondrial substrate carrier family protein)
- LOC115993155 (solute carrier family 25 member 44-like)
- LOC115994017 (solute carrier family 25 member 44-like)
- LOC115994108 (folate transporter 1, chloroplastic-like)
- LOC115995166 (mitochondrial thiamine diphosphate carrier 2-like)
- MBAC1 (Mitochondrial substrate carrier family protein)
- MFL1 (Mitochondrial substrate carrier family protein)
- MSFC1 (Mitochondrial substrate carrier family protein)
- NDT1 (NAD+ transporter 1)
- PHT3;3 (phosphate transporter 3;3)
- PM-ANT (Mitochondrial substrate carrier family protein)
- PNC1 (peroxisomal adenine nucleotide carrier 1)
- PXN (Mitochondrial substrate carrier family protein)
- QL01p027412
- QL01p030722
- QL02p000819
- QL02p000861
- QL02p037396
- QL02p037883
- QL02p066317
- QL02p069930
- QL03p009088
- QL03p009132
- QL03p009150
- QL04p007037
- QL04p007292
- QL04p050517
- QL04p055929
- QL04p055940
- QL04p059435
- QL04p059444
- QL05p041316
- QL06p031637
- QL06p047458
- QL06p053317
- QL07p015793
- QL07p036228
- QL08p037122
- QL08p056763
- QL10p023376
- QL10p044089
- QL11p023853
- QL93p2004_0037
- SHS1 (Mitochondrial substrate carrier family protein)
- UCP3 (Mitochondrial substrate carrier family protein)

Identifier: 24.2.13
Parent bin: Solute transport > carrier-mediated transport
